# Ubiquinone and other terpenoid-quinone biosynthesis - Tardiphaga robiniae
KEGG pathway trb00130
Organism: Tardiphaga robiniae (Prokaryotes > Bacteria > Alphaproteobacteria > Tardiphaga)
The steps and any description are KEGG's general ones. This genome's genes are matched to them by orthology.
Class: Metabolism > Metabolism of cofactors and vitamins

[Ubiquinone biosynthesis, prokaryotes, chorismate (+ polyprenyl-PP) => ubiquinol (module M00117, partly present)]
(1) Chorismate <=> 4-Hydroxybenzoate. Reaction R01302. No gene is listed for this step.
(2) 4-Hydroxybenzoate + all-trans-Polyprenyl diphosphate => 4-Hydroxy-3-polyprenylbenzoate. all-trans-Polyprenyl diphosphate + 4-Hydroxybenzoate <=> 4-Hydroxy-3-polyprenylbenzoate + Diphosphate (R05000, EC 2.5.1.39). Catalysed by 4-hydroxybenzoate polyprenyltransferase: HB776_29675.
(3) 4-Hydroxy-3-polyprenylbenzoate => 2-Polyprenylphenol. Reaction R04985. No gene is listed for this step.
(4) 2-Polyprenylphenol => 2-Polyprenyl-6-hydroxyphenol. Reaction R08768. No gene is listed for this step.
(5) 2-Polyprenyl-6-hydroxyphenol => 2-Polyprenyl-6-methoxyphenol. 2-Polyprenyl-6-hydroxyphenol + S-Adenosyl-L-methionine <=> 2-Polyprenyl-6-methoxyphenol + S-Adenosyl-L-homocysteine (R08769, EC 2.1.1.222). Catalysed by 2-polyprenyl-6-hydroxyphenyl methylase / 3-demethylubiquinone-9 3-methyltransferase: ubiG (HB776_21315).
(6) 2-Polyprenyl-6-methoxyphenol => 2-Methoxy-6-all-trans-polyprenyl-1,4-benzoquinol. 2-Polyprenyl-6-methoxyphenol + Oxygen <=> 2-Methoxy-6-all-trans-polyprenyl-1,4-benzoquinol + H2O (R12658, EC 1.14.13.-). Catalysed by 2-octaprenyl-6-methoxyphenol hydroxylase: HB776_07340, HB776_23975.
(7) 2-Methoxy-6-all-trans-polyprenyl-1,4-benzoquinol => 5-Methoxy-2-methyl-3-(all-trans-polyprenyl)benzene-1,4-diol. S-Adenosyl-L-methionine + 2-Methoxy-6-all-trans-polyprenyl-1,4-benzoquinol <=> S-Adenosyl-L-homocysteine + 5-Methoxy-2-methyl-3-(all-trans-polyprenyl)benzene-1,4-diol (R09737, EC 2.1.1.201). Catalysed by demethylmenaquinone methyltransferase / 2-methoxy-6-polyprenyl-1,4-benzoquinol methylase: ubiE (HB776_24800).
(8) 5-Methoxy-2-methyl-3-(all-trans-polyprenyl)benzene-1,4-diol => 3-Demethylubiquinol. Reaction R12067. No gene is listed for this step.
(9) 3-Demethylubiquinol => Ubiquinol. S-Adenosyl-L-methionine + 3-Demethylubiquinol <=> S-Adenosyl-L-homocysteine + Ubiquinol (R12657, EC 2.1.1.64). Catalysed by 2-polyprenyl-6-hydroxyphenyl methylase / 3-demethylubiquinone-9 3-methyltransferase: ubiG.

[Further reactions]
- 1,4-Dihydroxy-2-naphthoyl-CoA => 1,4-Dihydroxy-2-naphthoate. 1,4-Dihydroxy-2-naphthoyl-CoA + H2O <=> 1,4-Dihydroxy-2-naphthoate + CoA (R07262, EC 3.1.2.28). Catalysed by 1,4-dihydroxy-2-naphthoyl-CoA hydrolase: HB776_05485.
- Demethylmenaquinol => Menaquinol. Demethylmenaquinol + S-Adenosyl-L-methionine <=> Menaquinol + S-Adenosyl-L-homocysteine (R09736, EC 2.1.1.163). Catalysed by demethylmenaquinone methyltransferase / 2-methoxy-6-polyprenyl-1,4-benzoquinol methylase: ubiE.
- Phylloquinone => Phylloquinol. Phylloquinone + NADH + H+ <=> Phylloquinol + NAD+ (R03816, EC 1.6.5.2). Catalysed by NAD(P)H dehydrogenase (quinone): wrbA (HB776_28285); NAD(P)H dehydrogenase (quinone): HB776_17620, HB776_24975.
- Menaquinone => Menaquinol. Menaquinone + H+ + NADH <=> Menaquinol + NAD+ (R02964, EC 1.6.5.2). Catalysed by NAD(P)H dehydrogenase (quinone): wrbA; NAD(P)H dehydrogenase (quinone): HB776_17620, HB776_24975.
- 3-(4-Hydroxyphenyl)pyruvate => Homogentisate. 3-(4-Hydroxyphenyl)pyruvate + Oxygen <=> Homogentisate + CO2 (R02521, EC 1.13.11.27). Catalysed by 4-hydroxyphenylpyruvate dioxygenase: hppD (HB776_26080).
- 2-Polyprenyl-6-methoxyphenol + Oxygen <=> 2-Polyprenyl-6-methoxy-1,4-benzoquinone + H2O (R08773, EC 1.14.13.-). Catalysed by 2-octaprenyl-6-methoxyphenol hydroxylase: HB776_07340, HB776_23975.
- 2-Polyprenyl-6-methoxy-1,4-benzoquinone + S-Adenosyl-L-methionine <=> 2-Polyprenyl-3-methyl-6-methoxy-1,4-benzoquinone + S-Adenosyl-L-homocysteine (R08774). Catalysed by demethylmenaquinone methyltransferase / 2-methoxy-6-polyprenyl-1,4-benzoquinol methylase: ubiE.
